Gut microbiome atlas model msp_0571: Purine metabolism
Organism: unclassified Ruminococcaceae (metagenomic species pangenome msp_0571)
56 reactions.
The model file names no subsystems; reactions are grouped by the subsystem or pathway that their identifiers have in BiGG, VMH, KEGG or MetaCyc, so a group may be only a fragment of its pathway.

reaction | equation | compartment | EC | gene rule | PMID
ATP phosphohydrolase (protein-secreting) | H2O + ATP → ADP + Phosphate + H+ | cytosol | 3.6.1.3, 3.6.1.5, 3.6.1.8, 3.6.1.15, 3.6.3.1, 3.6.3.2, 3.6.3.3, 3.6.3.4, 3.6.3.5, 3.6.3.6, 3.6.3.7, 3.6.3.8, 3.6.3.9, 3.6.3.10, 3.6.3.11, 3.6.3.12, 3.6.3.14, 3.6.3.15, 3.6.3.16, 3.6.3.17, 3.6.3.18, 3.6.3.19, 3.6.3.20, 3.6.3.21, 3.6.3.22, 3.6.3.23, 3.6.3.24, 3.6.3.25, 3.6.3.26, 3.6.3.27, 3.6.3.28, 3.6.3.29, 3.6.3.30, 3.6.3.31, 3.6.3.32, 3.6.3.33, 3.6.3.34, 3.6.3.35, 3.6.3.36, 3.6.3.37, 3.6.3.38, 3.6.3.39, 3.6.3.40, 3.6.3.41, 3.6.3.42, 3.6.3.43, 3.6.3.44, 3.6.3.46, 3.6.3.47, 3.6.3.48, 3.6.3.49, 3.6.3.50, 3.6.3.51, 3.6.3.52, 3.6.3.53, 3.6.4.1, 3.6.4.2, 3.6.4.3, 3.6.4.4, 3.6.4.5, 3.6.4.6, 3.6.4.7, 3.6.4.8, 3.6.4.9, 3.6.4.10, 3.6.4.11, 3.6.1.- | - | -
ATP pyrophosphate-lyase (cyclizing) | ATP → PPi + cAMP | cytosol | 4.6.1.1 | - | -
ATP:AMP phosphotransferase | ATP + AMP ⇌ 2 ADP | cytosol | 2.7.4.3 | - | -
AMP phosphoribohydrolase | H2O + AMP ⇌ ribose-5-phosphate + Adenine | cytosol | 3.2.2.4 | - | -
AMP:pyrophosphate phosphoribosyltransferase | PRPP + Adenine → PPi + AMP | cytosol | 2.4.2.7, 2.4.2.8 | - | -
Adenine aminohydrolase | H2O + H+ + Adenine → NH3 + HYXN | cytosol | 3.5.4.2 | - | -
IMP:pyrophosphate phosphoribosyltransferase | PRPP + HYXN → PPi + IMP | cytosol | 2.4.2.8 | - | -
Inosine 5'-monophosphate phosphohydrolase | H2O + IMP → Phosphate + H+ + Inosine | cytosol | 3.1.3.5, 3.1.3.5 | - | -
Inosine ribohydrolase | H2O + Inosine ⇌ D-Ribose + HYXN | cytosol | 3.2.2.1, 3.2.2.2, 3.2.2.8 | - | -
Adenosine ribohydrolase | H2O + Adenosine ⇌ D-Ribose + Adenine | cytosol | 3.2.2.1, 3.2.2.7, 3.2.2.8 | - | -
Guanosine ribohydrolase | H2O + Guanosine ⇌ D-Ribose + Guanine | cytosol | 3.2.2.1, 3.2.2.8 | - | -
Xanthosine ribohydrolase | H2O + Xanthosine ⇌ D-Ribose + XAN | cytosol | 3.2.2.1, 3.2.2.8 | - | -
XMP:pyrophosphate phosphoribosyltransferase | PRPP + XAN → PPi + XMP | cytosol | 2.4.2.22, 2.4.2.8 | - | -
IMP:NAD+ oxidoreductase | H2O + NAD + IMP ⇌ NADH + H+ + XMP | cytosol | 1.1.1.205 | - | -
Xanthosine-5'-phosphate:ammonia ligase (AMP-forming) | ATP + NH3 + XMP ⇌ PPi + AMP + H+ + GMP | cytosol | 6.3.4.1, 6.3.5.2 | - | -
ATP:(d)GMP phosphotransferase | ATP + GMP ⇌ ADP + GDP | cytosol | 2.7.4.8 | - | -
Guanosine 5'-monophosphate phosphohydrolase | H2O + GMP → Phosphate + H+ + Guanosine | cytosol | 3.1.3.5, 3.1.3.5 | - | -
Xanthosine-5'-phosphate:L-glutamine amido-ligase (AMP-forming) | H2O + ATP + L-Glutamine + XMP → PPi + AMP + L-Glutamate + H+ + GMP | cytosol | 6.3.5.2 | - | -
Xanthosine 5'-phosphate phosphohydrolase | H2O + XMP → Phosphate + H+ + Xanthosine | cytosol | 3.1.3.5, 3.1.3.5 | - | -
GMP:pyrophosphate phosphoribosyltransferase | PRPP + Guanine → PPi + GMP | cytosol | 2.4.2.7, 2.4.2.8, 2.4.2.22 | - | -
Deoxyguanosine:orthophosphate ribosyltransferase | Phosphate + H+ + Deoxyguanosine ⇌ Guanine + deoxyribose-1-phosphate | cytosol | 2.4.2.1, 2.4.2.4 | - | -
IMP 1,2-hydrolase (decyclizing) | H2O + IMP ⇌ FAICAR | cytosol | 3.5.4.10 | - | -
IMP:L-aspartate ligase (GDP-forming) | GTP + L-Aspartate + IMP ⇌ Phosphate + GDP + 2 H+ + Adenylosuccinate | cytosol | 6.3.4.4 | - | -
N6-(1,2-Dicarboxyethyl)AMP AMP-lyase | Adenylosuccinate ⇌ AMP + Fumarate | cytosol | 4.3.2.2 | - | -
1-(5'-Phosphoribosyl)-5-amino-4-(N-succinocarboxamide)-imidazole | SAICAR ⇌ Fumarate + AICAR | cytosol | 4.3.2.2 | - | -
10-Formyltetrahydrofolate:5'-phosphoribosyl-5-amino-4- | 10-Formyltetrahydrofolate + AICAR → Tetrahydrofolate + FAICAR | cytosol | 2.1.2.3 | - | -
Adenosine 5'-monophosphate phosphohydrolase | H2O + AMP → Phosphate + H+ + Adenosine | cytosol | 3.1.3.5, 3.1.3.5 | - | -
P1,P4-Bis(5'-adenosyl) tetraphosphate nucleotidohydrolase | H2O + AppppA → ATP + AMP | cytosol | 3.6.1.17 | - | -
ATP:nucleoside-diphosphate phosphatransferase | ATP + GDP ⇌ ADP + GTP | cytosol | 2.7.4.6 | - | -
ATP:nucleoside-diphosphate phosphatransferase | ATP + NDP ⇌ ADP + NTP | cytosol | 2.7.4.6 | - | -
ATP:GTP 3'-pyrophosphotransferase | ATP + GTP → AMP + Guanosine 5'-triphosphate,3'-diphosphate | cytosol | 2.7.6.5 | - | -
GTP:pyruvate O2-phosphotransferase | GDP + Phosphoenolpyruvate → Pyruvate + GTP | cytosol | 2.7.1.40 | - | -
GTP pyrophosphate-lyase (cyclizing) | GTP → PPi + cGMP | cytosol | 4.6.1.1, 4.6.1.2 | - | -
ATP:sulfate adenylyltransferase | ATP + Sulfate + H+ → PPi + APS | cytosol | 2.7.7.4 | - | -
ATP:adenylylsulfate 3'-phosphotransferase | ATP + APS → ADP + 3-phosphoadenylylsulfate | cytosol | 2.7.1.25 | - | -
ATP:nucleoside-diphosphate phosphatransferase | ATP + IDP ⇌ ADP + ITP | cytosol | 2.7.4.6 | - | -
(-)-Ureidoglycolate urea-lyase | Ureidoglycolate → Glyoxalate + Urea | cytosol | 4.3.2.3 | - | -
ADPribose ribophosphohydrolase | H2O + ADPribose → AMP + ribose-5-phosphate | cytosol | 3.6.1.13 | - | -
5-Phosphoribosylamine:pyrophosphate phosphoribosyltransferase | H2O + L-Glutamine + PRPP → PPi + L-Glutamate + 5-Phosphoribosylamine | cytosol | 2.4.2.14 | - | -
5-Phospho-D-ribosylamine:glycine ligase (ADP-forming) | ATP + Glycine + 5-Phosphoribosylamine → ADP + Phosphate + H+ + GAR | cytosol | 6.3.4.13 | - | -
10-Formyltetrahydrofolate:5'-phosphoribosylglycinamide | 10-Formyltetrahydrofolate + GAR → H+ + Tetrahydrofolate + N-Formyl-GAR | cytosol | 2.1.2.2 | - | -
5'-Phosphoribosylformylglycinamide:L-glutamine amido-ligase | H2O + ATP + L-Glutamine + N-Formyl-GAR → ADP + Phosphate + L-Glutamate + H+ + 5'-Phosphoribosylformylglycinamidine | cytosol | 6.3.5.3 | - | -
2-(Formamido)-N1-(5-phosphoribosyl)acetamidine cyclo-ligase | ATP + 5'-Phosphoribosylformylglycinamidine ⇌ ADP + Phosphate + H+ + AIR | cytosol | 6.3.3.1 | - | -
P1,P4-Bis(5'-nucleosyl)-tetraphosphate nucleotidohydrolase | H2O + GppppG → GTP + GMP | cytosol | 3.6.1.17 | - | -
2'-Deoxyguanosine 5'-monophosphate phosphohydrolase | H2O + dGMP → Phosphate + H+ + Deoxyguanosine | cytosol | 3.1.3.5, 3.1.3.5 | - | -
dGTP triphosphohydrolase | H+ + Deoxyguanosine + Triphosphate → H2O + dGTP | cytosol | 3.1.5.1 | - | -
ATP:nucleoside-diphosphate phosphatransferase | ATP + dGDP ⇌ ADP + dGTP | cytosol | 2.7.4.6 | - | -
ATP:(d)GMP phosphotransferase | ATP + dGMP ⇌ ADP + dGDP | cytosol | 2.7.4.12, 2.7.4.8 | - | -
dATP:pyruvate O2-phosphotransferase | Phosphoenolpyruvate + dGDP → Pyruvate + dGTP | cytosol | 2.7.1.40 | - | -
P1,P4-Bis(5'-nucleosyl)-tetraphosphate nucleotidohydrolase | H2O + XppppX → XMP + XTP | cytosol | 3.6.1.17 | - | -
ATP:nucleoside-diphosphate phosphatransferase | ATP + dIDP ⇌ ADP + dITP | cytosol | 2.7.4.6 | - | -
1-(5'-Phosphoribosyl)-5-amino-4-imidazolecarboxamide:pyrophosphate | PRPP + 5-Amino-4-imidazolecarboxyamide → PPi + AICAR | cytosol | 2.4.2.7 | - | -
1-(5-Phosphoribosyl)-5-amino-4-carboxyimidazole:L-aspartate ligase | ATP + L-Aspartate + 5'-Phosphoribosyl-4-carboxy-5-aminoimidazole → ADP + Phosphate + 2 H+ + SAICAR | cytosol | 6.3.2.6 | - | -
5-carboxyamino-1-(5-phospho-D-ribosyl)imidazole carboxymutase | 5'-Phosphoribosyl-4-carboxy-5-aminoimidazole → H+ + 5-phosphoribosyl-5-carboxyaminoimidazole | cytosol | 5.4.99.18 | - | -
Ribonucleotide reductase: GDP | GDP + trdrd → H2O + dGDP + trdox | cytosol | 1.17.4.1 | - | -
Ribonucleotide reductase: GTP | GTP + trdrd → H2O + dGTP + trdox | cytosol | 1.17.4.2 | - | -